L-histidine biosynthesis in Sporisorium graminicola

Class: Amino-acid biosynthesis. Proteins placed by automatic annotation (unreviewed entries).

Sub-pathway: L-histidine from 5-phospho-alpha-D-ribose 1-diphosphate
Step 1 of 9: ATP phosphoribosyltransferase (EC 2.4.2.17). Genes: EX895_003502 (A0A4U7KVR9)
  1-(5-phospho-beta-D-ribosyl)-ATP + diphosphate = 5-phospho-alpha-D-ribose 1-diphosphate + ATP [RHEA:18473]
Step 3 of 9: phosphoribosyl-AMP cyclohydrolase (EC 3.5.4.19); phosphoribosyl-ATP diphosphatase (EC 3.6.1.31); histidinol dehydrogenase (EC 1.1.1.23). Genes: EX895_001409 (A0A4U7KXQ9)
  1-(5-phospho-beta-D-ribosyl)-5'-AMP + H2O = 1-(5-phospho-beta-D-ribosyl)-5-[(5-phospho-beta-D-ribosylamino)methylideneamino]imidazole-4-carboxamide [RHEA:20049]
  1-(5-phospho-beta-D-ribosyl)-ATP + H2O = 1-(5-phospho-beta-D-ribosyl)-5'-AMP + diphosphate + H(+) [RHEA:22828]
  L-histidinol + 2 NAD(+) + H2O = L-histidine + 2 NADH + 3 H(+) [RHEA:20641]
Step 4 of 9: 1-(5-phosphoribosyl)-5-[(5-phosphoribosylamino)methylideneamino]imidazole-4-carboxamide isomerase (EC 5.3.1.16). Genes: EX895_003700 (A0A4U7KRP6)
  1-(5-phospho-beta-D-ribosyl)-5-[(5-phospho-beta-D-ribosylamino)methylideneamino]imidazole-4-carboxamide = 5-[(5-phospho-1-deoxy-D-ribulos-1-ylimino)methylamino]-1-(5-phospho-beta-D-ribosyl)imidazole-4-carboxamide [RHEA:15469]
Step 5 of 9: imidazole glycerol-phosphate synthase (EC 4.3.2.10); glutaminase (EC 3.5.1.2). Genes: EX895_001288 (A0A4U7KZJ7)
  5-[(5-phospho-1-deoxy-D-ribulos-1-ylimino)methylamino]-1-(5-phospho-beta-D-ribosyl)imidazole-4-carboxamide + L-glutamine = D-erythro-1-(imidazol-4-yl)glycerol 3-phosphate + 5-amino-1-(5-phospho-beta-D-ribosyl)imidazole-4-carboxamide + L-glutamate + H(+) [RHEA:24793]
  L-glutamine + H2O = L-glutamate + NH4(+) [RHEA:15889]
Step 6 of 9: imidazoleglycerol-phosphate dehydratase (EC 4.2.1.19). Genes: EX895_006168 (A0A4U7KPL6)
  D-erythro-1-(imidazol-4-yl)glycerol 3-phosphate = 3-(imidazol-4-yl)-2-oxopropyl phosphate + H2O [RHEA:11040]
Step 8 of 9: histidinol-phosphatase (EC 3.1.3.15). Genes: EX895_006566 (A0A4U7KKZ2)
  L-histidinol phosphate + H2O = L-histidinol + phosphate [RHEA:14465]
